Pathway: Tyrosine metabolism - Microcystis sp. MC19
KEGG pathway miq00350
Organism: Microcystis sp. MC19 (Prokaryotes > Bacteria > Cyanobacteriota > Microcystis)
Derived from the reference map by orthology, which does not show that the pathway is active here.
Only part of this genome's gene assignments is listed here.
Class: Metabolism > Amino acid metabolism

Reactions
* L-Tyrosine <=> 3-(4-Hydroxyphenyl)pyruvate. L-Tyrosine + 2-Oxoglutarate <=> 3-(4-Hydroxyphenyl)pyruvate + L-Glutamate (R00734, EC 2.6.1.1, 2.6.1.9). Catalysed by aspartate aminotransferase: B5D77_03810; histidinol-phosphate aminotransferase: B5D77_20460.
* 3,4-Dihydroxyphenylethyleneglycol <=> 3,4-Dihydroxymandelaldehyde. 3,4-Dihydroxyphenylethyleneglycol + NAD+ <=> 3,4-Dihydroxymandelaldehyde + NADH + H+ (R04880, EC 1.1.1.1). Catalysed by S-(hydroxymethyl)glutathione dehydrogenase / alcohol dehydrogenase: B5D77_05265; acetaldehyde dehydrogenase / alcohol dehydrogenase: B5D77_06675.
